Organism: Exiguobacterium sibiricum 255-15, genome GCF_000019905.1 (Bacilli); 1 of 3 orthologous groups of one pathway present.

- SrkA, Homoserine kinase (COG2334; EC 2.7.1.39): EXIG_RS07620 (WP_268741715.1, 294 aa)
Not found in this genome: ThrB (COG0083), ThrC (COG0498)

Pathway or system: Threonine biosynthesis.
